Tetrahydrofolate interconversion in Prauserella marina

Class: One-carbon metabolism. Proteins placed by automatic annotation (unreviewed entries).

Member: glycine hydroxymethyltransferase (EC 2.1.2.1). Genes: glyA (SAMN05421630_101219, A0A222VMN3), glyA (SAMN05421630_104138, A0A222VWU0)
  (6R)-5,10-methylene-5,6,7,8-tetrahydrofolate + glycine + H2O = (6S)-5,6,7,8-tetrahydrofolate + L-serine [RHEA:15481]
Member: methylenetetrahydrofolate reductase (NADH) (EC 1.5.1.54); methylenetetrahydrofolate reductase [NAD(P)H] (EC 1.5.1.20). Genes: SAMN05421630_110279 (A0A1G6WBJ4), SAMN05421630_10870 (A0A222VTW3), SAMN05421630_107399 (A0A222VUY4)
  (6S)-5-methyl-5,6,7,8-tetrahydrofolate + NAD(+) = (6R)-5,10-methylene-5,6,7,8-tetrahydrofolate + NADH + H(+) [RHEA:19821]
Member: methenyltetrahydrofolate cyclohydrolase (EC 3.5.4.9); methylenetetrahydrofolate dehydrogenase (NADP(+)) (EC 1.5.1.5). Genes: folD (SAMN05421630_11917, A0A222VKF0)
  (6R)-5,10-methenyltetrahydrofolate + H2O = (6R)-10-formyltetrahydrofolate + H(+) [RHEA:23700]
  (6R)-5,10-methylene-5,6,7,8-tetrahydrofolate + NADP(+) = (6R)-5,10-methenyltetrahydrofolate + NADPH [RHEA:22812]
